Vesicle trafficking > endomembrane trafficking > PI3-kinase vesicle nucleation complex I/II > VPS30/ATG6 regulatory component
Ostreococcus lucimarinus, MapMan bin assignment (Mercator4 X4, Ensembl Plants 39)

Identifier: 22.6.1.2
Parent bin: Vesicle trafficking > endomembrane trafficking > PI3-kinase vesicle nucleation complex I/II

Genes assigned to this bin (1):
- OSTLU_7055 (hypothetical protein)
